Organism: Marchantia polymorpha
Source: MapMan bin assignment (MapMan store resource 538)

Genes assigned to this bin (1):
- mapoly0061s0138

MapMan bin: Amino acid metabolism > amino acid degradation > branched-chain amino acids > acyl-CoA dehydrogenase oxidation > ETF electron transfer flavoprotein heterodimer > subunit beta
Identifier: 4.6.7.8.1.2
Parent bin: Amino acid metabolism > amino acid degradation > branched-chain amino acids > acyl-CoA dehydrogenase oxidation > ETF electron transfer flavoprotein heterodimer
